# Sinorhizobium meliloti ml46

Carbohydrate-active enzymes of this genome, by CAZy family (locus or protein name [GenBank protein]).
Taxonomy ID: 382
Lineage: cellular organisms; Bacteria; Pseudomonadati; Pseudomonadota; Alphaproteobacteria; Hyphomicrobiales; Rhizobiaceae; Sinorhizobium/Ensifer group; Sinorhizobium
Glycoside Hydrolases (GH) in 58 proteins; GlycosylTransferases (GT) in 68 proteins; Carbohydrate Esterases (CE) in 5 proteins; Carbohydrate-Binding Modules (CBM) in 8 proteins

GH1 (1): U8C34_32440 [WQO41305.1]
GH2 (1): U8C34_08860 [WQO39358.1]
GH3 (1): U8C34_24345 (NagZ) [WQO43161.1]
GH4 (3): U8C34_08900 [WQO39366.1]; U8C34_08925 [WQO39370.1]; U8C34_10225 [WQO39608.1]
GH13 (4): U8C34_20070 [WQO43388.1]; U8C34_09295 [WQO39441.1]; U8C34_16105 [WQO39268.1]; U8C34_29955 [WQO40853.1]
GH15 (1): U8C34_34945 [WQO43574.1]
GH16 (3): U8C34_11335 (ExsH) [WQO39796.1]; U8C34_03325 (EglC) [WQO38360.1]; U8C34_11215 (ExoK) [WQO39776.1]
GH19 (5): U8C34_27390 [WQO40379.1]; U8C34_07185 (fragment) [WQO37587.1]; U8C34_07190 (fragment) [WQO37588.1]; U8C34_07295 (fragment) [WQO37601.1]; U8C34_19535 [WQO42295.1]
GH20 (1): U8C34_12455 [WQO39996.1]
GH23 (4): U8C34_28540 [WQO40590.1]; U8C34_21990 [WQO42741.1]; U8C34_24525 [WQO43195.1]; U8C34_35175 [WQO43653.1]
GH25 (3): U8C34_13215 [WQO38764.1]; U8C34_28560 [WQO40594.1]; U8C34_21030 [WQO42567.1]
GH26 (1): U8C34_14425 [WQO38954.1]
GH33 (1): U8C34_15870 [WQO39228.1]
GH42 (1): U8C34_11160 [WQO39765.1]
GH43+CBM91 (1): U8C34_26725 [WQO40255.1]
GH51 (1): U8C34_11375 [WQO39804.1]
GH63 (1): U8C34_11150 [WQO39763.1]
GH94 (1): U8C34_07315 [WQO37605.1]
GH102 (1): U8C34_16415 [WQO41733.1]
GH103 (5): U8C34_32030 [WQO41230.1]; U8C34_28565 [WQO40595.1]; U8C34_17570 [WQO41937.1]; U8C34_34725 [WQO41704.1]; U8C34_01950 [WQO38142.1]
GH144 (2): U8C34_29005 [WQO40677.1]; U8C34_07310 [WQO37604.1]
GH148 (1): U8C34_10045 [WQO39578.1]
GH154 (1): U8C34_14100 [WQO38902.1]
GH172 (1): U8C34_15520 [WQO39160.1]
GHnc (7): U8C34_19965 [WQO42372.1]; U8C34_29145 [WQO40701.1]; U8C34_29485 [WQO40766.1]; U8C34_26415 [WQO40193.1]; U8C34_15450 [WQO39146.1]; U8C34_04100 [WQO38502.1]; U8C34_27210 [WQO40345.1]
GT2 (20): U8C34_11205 (ExoA) [WQO39774.1]; U8C34_12295 [WQO39971.1]; U8C34_13600 [WQO38822.1]; U8C34_05365 (NodC) [WQO37339.1]; U8C34_21895 [WQO42725.1]; U8C34_27215 [WQO40346.1]; U8C34_14435 [WQO38956.1]; U8C34_24565 [WQO43409.1]; U8C34_13880 (fragment) [WQO38867.1]; U8C34_12300 [WQO39972.1]; U8C34_14750 [WQO39012.1]; U8C34_10040 [WQO39577.1]; U8C34_11195 (ExoO) [WQO39772.1]; U8C34_11200 (ExoM) [WQO39773.1]; U8C34_13825 (fragment) [WQO38857.1]; U8C34_11245 (ExoW) [WQO39781.1]; U8C34_13820 [WQO38856.1]; U8C34_09485 [WQO39478.1]; U8C34_13850 [WQO38861.1]; U8C34_20040 [WQO43387.1]
GT2+GT4 (1): U8C34_12110 [WQO39938.1]
GT4 (19): U8C34_16015 [WQO39252.1]; U8C34_12815 [WQO38691.1]; U8C34_10025 [WQO39575.1]; U8C34_13875 [WQO38866.1]; U8C34_12905 [WQO38706.1]; U8C34_22845 [WQO42891.1]; U8C34_12155 [WQO39944.1]; U8C34_24575 [WQO43204.1]; U8C34_12755 [WQO38680.1]; U8C34_12865 [WQO38699.1]; U8C34_22860 [WQO42894.1]; U8C34_12170 [WQO39947.1]; U8C34_12120 [WQO39940.1]; U8C34_24570 [WQO43203.1]; U8C34_12825 [WQO38693.1]; U8C34_24580 [WQO43205.1]; U8C34_11500 [WQO39828.1]; U8C34_15475 (fragment) [WQO39151.1]; U8C34_12910 [WQO38707.1]
GT5 (1): U8C34_09635 (GlgA) [WQO39506.1]
GT8 (1): U8C34_31715 [WQO41175.1]
GT19 (1): U8C34_24260 (LpxB) [WQO43145.1]
GT20 (1): U8C34_07965 (OtsA) [WQO37712.1]
GT30 (1): U8C34_20730 (WaaA) [WQO42513.1]
GT35 (1): U8C34_32200 [WQO41261.1]
GT51 (7): U8C34_12580 (PbpC) [WQO38651.1]; U8C34_17290 [WQO43372.1]; U8C34_34490 (MtgA) [WQO41660.1]; U8C34_00250 [WQO37863.1]; U8C34_21740 [WQO42695.1]; U8C34_02340 [WQO38201.1]; U8C34_23340 [WQO42982.1]
GT73 (1): U8C34_13950 [WQO38876.1]
GT83 (2): U8C34_13940 [WQO38874.1]; U8C34_21890 [WQO42724.1]
GT84+GH189+GH94 (1): U8C34_34570 (NdvB) [WQO41675.1]
GT107 (2): U8C34_13545 [WQO38813.1]; U8C34_13575 [WQO38818.1]
GT119 (1): U8C34_28460 (FtsW) [WQO40576.1]
GTnc (7): U8C34_15480 [WQO39152.1]; U8C34_13830 [WQO38858.1]; U8C34_12165 [WQO39946.1]; U8C34_13605 [WQO38823.1]; U8C34_20875 [WQO42538.1]; U8C34_11210 (ExoL) [WQO39775.1]; U8C34_13965 [WQO38879.1]
CE4 (3): U8C34_10790 (PuuE) [WQO39700.1]; U8C34_12645 (PuuE) [WQO38663.1]; U8C34_05360 (NodB) [WQO37338.1]
CE9 (1): U8C34_17400 (NagA) [WQO41907.1]
CE11 (1): U8C34_28410 (LpxC) [WQO40567.1]
CBM48+GH13 (4): U8C34_32225 (GlgX) [WQO41264.1]; U8C34_32205 (GlgB) [WQO43442.1]; U8C34_10295 (TreZ) [WQO39622.1]; U8C34_10300 (GlgX) [WQO39623.1]
CBM50 (3): U8C34_22290 [WQO42796.1]; U8C34_32000 [WQO41225.1]; U8C34_16595 (LysM) [WQO41766.1]